Organism: Malus domestica
Source: MapMan bin assignment (PLAZA 5.0)

Amino acid transporter (11):
MD00G1140000, MD03G1040400, MD05G1120400, MD08G1110600, MD08G1158200, MD08G1211100, MD11G1041800, MD15G1089800, MD15G1343500, MD15G1343600, MD15G1343900

Amino acid transporter (25):
MD16G1046600 MD09G1016300 MD10G1132900 MD09G1016600 MD13G1045300 MD16G1047100 MD14G1162700 MD08G1004100 MD05G1129900 MD08G1215100 MD13G1111700 MD15G1235300 MD17G1017000 MD10G1132700 MD05G1129800 MD05G1129500 MD16G1111300 MD05G1129600 MD15G1398900 MD08G1040200 MD02G1121700 MD17G1016900 MD08G1004200 MD06G1148600 MD15G1034600

Proline transporter (3):
MD01G1145200, MD06G1162100, MD07G1212200

Amino acid transporter (5):
MD02G1114400, MD10G1141300, MD10G1141500, MD12G1047000, MD15G1230000

Auxin transporter (8):
MD08G1169200, MD01G1149100, MD15G1355600, MD10G1121700, MD07G1215900, MD05G1118600, MD04G1149300, MD12G1162400

Gamma-aminobutyric acid transporter (7):
MD02G1244800, MD03G1133300, MD06G1103100, MD07G1072100, MD07G1072300, MD10G1191600, MD14G1122000

Transporter (23):
MD00G1130600, MD01G1104700, MD01G1161200, MD01G1161300, MD04G1027800, MD06G1044000, MD07G1171200, MD07G1229200, MD09G1051600, MD09G1077200, MD09G1077400, MD12G1144700, MD13G1071800, MD13G1071900, MD13G1279400, MD14G1088200, MD15G1064300, MD16G1053900, MD16G1072500, MD17G1067600, MD17G1067800, MD17G1217500, MD17G1243600

MapMan bin: Solute transport > carrier-mediated transport > APC superfamily > AAAP family
Identifier: 24.2.3.4
Parent bin: Solute transport > carrier-mediated transport > APC superfamily
Child terms with annotated genes: Solute transport > carrier-mediated transport > APC superfamily > AAAP family > amino acid transporter (AAP) (11); Solute transport > carrier-mediated transport > APC superfamily > AAAP family > amino acid transporter (LHT) (25); Solute transport > carrier-mediated transport > APC superfamily > AAAP family > proline transporter (ProT) (3); Solute transport > carrier-mediated transport > APC superfamily > AAAP family > amino acid transporter (ANT) (5); Solute transport > carrier-mediated transport > APC superfamily > AAAP family > auxin transporter (AUX/LAX) (8); Solute transport > carrier-mediated transport > APC superfamily > AAAP family > gamma-aminobutyric acid transporter (GAT) (7); Solute transport > carrier-mediated transport > APC superfamily > AAAP family > solute transporter (AAAP) (23)
